# Glycerophospholipid metabolism - Terriglobus roseus
KEGG pathway trs00564
Organism: Terriglobus roseus (Prokaryotes > Bacteria > Acidobacteriota > Terriglobus)
Genes are placed on KEGG's reference pathway by orthology. The organism may not use every step.
Class: Metabolism > Lipid metabolism

Phosphatidylethanolamine (PE) biosynthesis, PA => PS => PE (module M00093, complete in this genome)
Step 1: Phosphatidate => CDP-diacylglycerol. CTP + Phosphatidate <=> Diphosphate + CDP-diacylglycerol (R01799, EC 2.7.7.41). Catalysed by phosphatidate cytidylyltransferase: Terro_0928.
Step 2: CDP-diacylglycerol => Phosphatidylserine. CDP-diacylglycerol + L-Serine <=> CMP + Phosphatidylserine (R01800, EC 2.7.8.8). Catalysed by CDP-diacylglycerol---serine O-phosphatidyltransferase: Terro_3412.
Step 3: Phosphatidylserine => Phosphatidylethanolamine. Phosphatidylserine <=> Phosphatidylethanolamine + CO2 (R02055, EC 4.1.1.65). Catalysed by phosphatidylserine decarboxylase: Terro_3411.

Further reactions
Phosphatidylcholine => Choline phosphate + 1,2-Diacyl-sn-glycerol. Phosphatidylcholine + H2O <=> 1,2-Diacyl-sn-glycerol + Choline phosphate (R01312, EC 3.1.4.3). Catalysed by phospholipase C: Terro_2890.
sn-Glycero-3-phosphocholine => sn-Glycerol 3-phosphate + Choline. sn-Glycero-3-phosphocholine + H2O <=> Choline + sn-Glycerol 3-phosphate (R01030, EC 3.1.4.46). Catalysed by glycerophosphoryl diester phosphodiesterase: Terro_0325, Terro_3733.
sn-Glycerol 3-phosphate <=> Glycerone phosphate. sn-Glycerol 3-phosphate + NAD+ <=> Glycerone phosphate + NADH + H+ (R00842, EC 1.1.1.94). Catalysed by glycerol-3-phosphate dehydrogenase (NAD(P)+): Terro_0946.
1-Acyl-sn-glycerol 3-phosphate => Phosphatidate. Phosphatidate + CoA <=> 1-Acyl-sn-glycerol 3-phosphate + Acyl-CoA (R02241, EC 2.3.1.51). Catalysed by 1-acyl-sn-glycerol-3-phosphate acyltransferase: Terro_3771, Terro_4373.
sn-Glycerol 3-phosphate <=> Glycerone phosphate. sn-Glycerol 3-phosphate + NADP+ <=> Glycerone phosphate + NADPH + H+ (R00844, EC 1.1.1.94). Catalysed by glycerol-3-phosphate dehydrogenase (NAD(P)+): Terro_0946.
sn-Glycerol 3-phosphate <=> Glycerone phosphate. sn-Glycerol 3-phosphate + FAD <=> Glycerone phosphate + FADH2 (R00848, EC 1.1.5.3). Catalysed by glycerol-3-phosphate dehydrogenase: Terro_0073.
sn-Glycerol 3-phosphate => 1-Acyl-sn-glycerol 3-phosphate. Acyl phosphate + sn-Glycerol 3-phosphate <=> 1-Acyl-sn-glycerol 3-phosphate + Orthophosphate (R12241, EC 2.3.1.275). Catalysed by acyl phosphate:glycerol-3-phosphate acyltransferase: Terro_0947.
Phosphatidylethanolamine => Ethanolamine phosphate + 1,2-Diacyl-sn-glycerol. Phosphatidylethanolamine + H2O <=> 1,2-Diacyl-sn-glycerol + Ethanolamine phosphate (R02052, EC 3.1.4.3). Catalysed by phospholipase C: Terro_2890.
Ethanolamine <=> Acetaldehyde. Ethanolamine <=> Acetaldehyde + Ammonia (R00749, EC 4.3.1.7). Catalysed by ethanolamine ammonia-lyase large subunit: Terro_1285; ethanolamine ammonia-lyase small subunit: Terro_1286.
sn-Glycero-3-phosphoethanolamine => Ethanolamine + sn-Glycerol 3-phosphate. sn-Glycero-3-phosphoethanolamine + H2O <=> Ethanolamine + sn-Glycerol 3-phosphate (R01470, EC 3.1.4.46). Catalysed by glycerophosphoryl diester phosphodiesterase: Terro_0325, Terro_3733.
CDP-diacylglycerol => Phosphatidylglycerophosphate. CDP-diacylglycerol + sn-Glycerol 3-phosphate <=> CMP + Phosphatidylglycerophosphate (R01801, EC 2.7.8.5). Catalysed by CDP-diacylglycerol---glycerol-3-phosphate 3-phosphatidyltransferase: Terro_2785.
Phosphatidylglycerophosphate => Phosphatidylglycerol. Phosphatidylglycerophosphate + H2O <=> Phosphatidylglycerol + Orthophosphate (R02029, EC 3.1.3.27). Catalysed by phosphatidylglycerophosphatase A: Terro_0950.
Phosphatidylglycerol => 1,2-Diacyl-sn-glycerol + 1,2-Diacyl-sn-glycerol. Phosphatidylglycerol + H2O <=> 1,2-Diacyl-sn-glycerol + sn-Glycerol 3-phosphate (R02027, EC 3.1.4.3). Catalysed by phospholipase C: Terro_2890.
CDP-diacylglycerol + Phosphatidylglycerol => Cardiolipin. Phosphatidylglycerol + CDP-diacylglycerol <=> Cardiolipin + CMP (R02030, EC 2.7.8.41). Catalysed by cardiolipin synthase (CMP-forming): Terro_4154.

Modules complete in this genome
Phosphatidylethanolamine (PE) biosynthesis, PA => PS => PE (M00093)
